Organism: Fructobacillus pseudoficulneus. Proteins placed by automatic annotation (unreviewed entries).

Other members. Genes: FPFC_021100 (A0A3F3GWV9), mvk (FPFC_021080, A0A3F3H3J8)

Pathway: isopentenyl diphosphate biosynthesis via mevalonate pathway (isoprenoid biosynthesis) in Fructobacillus pseudoficulneus.
